Organism: Marchantia polymorpha
Source: MapMan bin assignment (MapMan store resource 538)

Genes assigned to this bin (1):
- mapoly0034s0091

MapMan bin: Protein biosynthesis > organelle machinery > plastidial ribosome biogenesis > plastidial ribosome-associated proteins > ribosome biogenesis factor (CRASS)
Identifier: 17.6.2.4.3
Parent bin: Protein biosynthesis > organelle machinery > plastidial ribosome biogenesis > plastidial ribosome-associated proteins
